Propanoate degradation in Pseudogulbenkiania subflava DSM 22618

Class: Organic acid metabolism. Proteins placed by automatic annotation (unreviewed entries).

Member: aconitate hydratase (EC 4.2.1.3); 2-methylcitrate dehydratase (EC 4.2.1.79). Genes: SAMN02745746_01707 (A0A1Y6BSF3)
  citrate = D-threo-isocitrate [RHEA:10336]
  (2S,3S)-2-methylcitrate = 2-methyl-cis-aconitate + H2O [RHEA:17725]
Member: aconitate hydratase (EC 4.2.1.3); 2-methylisocitrate dehydratase (EC 4.2.1.99). Genes: SAMN02745746_01287 (A0A1Y6BI02)
  citrate = D-threo-isocitrate [RHEA:10336]
  (2S,3R)-3-hydroxybutane-1,2,3-tricarboxylate = 2-methyl-cis-aconitate + H2O [RHEA:17941]
Member: methylisocitrate lyase (EC 4.1.3.30). Genes: prpB (SAMN02745746_01711, A0A1Y6BLC4)
  (2S,3R)-3-hydroxybutane-1,2,3-tricarboxylate = pyruvate + succinate [RHEA:16809]
